# A6JIC0
Organism: Rattus norvegicus (translated from human by orthology)
Identifier: A6JIC0

Regulation collected from pathway and interaction resources:
- Myc (Myc proto-oncogene protein) inhibits A6JIC0 [SPIKE; PMID 17093053]
- A0A0G2JSI8 regulates transcription of A6JIC0 [HTRIdb; PMID 20610535]
- Foxp3 regulates transcription of A6JIC0 [HTRIdb; PMID 20554955]